palmitate biosynthesis II (bacteria and plants)

Organism: Spirodela polyrhiza
Source: SpirodelaCyc enzyme list, placed on PMN pathways by enzyme name (computationally predicted pathway/genome database)

Reactions in order:
1. an acetoacetyl-[acp] + NADPH + H+ => a (3R)-3-hydroxybutanoyl-[acp] + NADP+ (EC 1.1.1.100; RXN-9514)
   no enzyme is linked to this step in the database
2. a (3R)-3-hydroxybutanoyl-[acp] => H2O + a (2E)-but-2-enoyl-[acp] (EC 4.2.1.59; 4.2.1.58-RXN)
   no enzyme is linked to this step in the database
3. a (2E)-but-2-enoyl-[acp] + NADH + H+ => a butanoyl-[acp] + NAD+ (EC 1.3.1.9; RXN-9657)
   no enzyme is linked to this step in the database
4. a butanoyl-[acp] + a malonyl-[acp] + H+ => a 3-oxohexanoyl-[acp] + CO2 + a soluble [acyl-carrier protein] (EC 2.3.1.179, 2.3.1.41; RXN-9516)
   no enzyme is linked to this step in the database
5. a 3-oxohexanoyl-[acp] + NADPH + H+ => a (3R)-3-hydroxyhexanoyl-[acp] + NADP+ (EC 1.1.1.100; RXN-9518)
   no enzyme is linked to this step in the database
6. a (3R)-3-hydroxyhexanoyl-[acp] => a (2E)-hex-2-enoyl-[acp] + H2O (EC 4.2.1.59; RXN-9520)
   no enzyme is linked to this step in the database
7. a (2E)-hex-2-enoyl-[acp] + NADH + H+ => a hexanoyl-[acp] + NAD+ (EC 1.3.1.9; RXN-9658)
   no enzyme is linked to this step in the database
8. a hexanoyl-[acp] + a malonyl-[acp] + H+ => a 3-oxooctanoyl-[acp] + CO2 + a soluble [acyl-carrier protein] (EC 2.3.1.179, 2.3.1.41; RXN-9523)
   no enzyme is linked to this step in the database
9. a 3-oxooctanoyl-[acp] + NADPH + H+ => a (3R)-3-hydroxyoctanoyl-[acp] + NADP+ (EC 1.1.1.100; RXN-9524)
   no enzyme is linked to this step in the database
10. a (3R)-3-hydroxyoctanoyl-[acp] => a (2E)-oct-2-enoyl-[acp] + H2O (EC 4.2.1.59; 4.2.1.59-RXN)
   no enzyme is linked to this step in the database
11. a (2E)-oct-2-enoyl-[acp] + NADH + H+ => an octanoyl-[acp] + NAD+ (EC 1.3.1.9; RXN-9659)
   no enzyme is linked to this step in the database
12. an octanoyl-[acp] + a malonyl-[acp] + H+ => a 3-oxodecanoyl-[acp] + CO2 + a soluble [acyl-carrier protein] (EC 2.3.1.179, 2.3.1.41; RXN-9527)
   no enzyme is linked to this step in the database
13. a 3-oxodecanoyl-[acp] + NADPH + H+ => a (3R)-3-hydroxydecanoyl-[acp] + NADP+ (EC 1.1.1.100; RXN-9528)
   no enzyme is linked to this step in the database
14. a (3R)-3-hydroxydecanoyl-[acp] => a (2E)-dec-2-enoyl-[acp] + H2O (EC 4.2.1.59; RXN-9655)
   no enzyme is linked to this step in the database
15. a (2E)-dec-2-enoyl-[acp] + NADH + H+ => a decanoyl-[acp] + NAD+ (EC 1.3.1.9; RXN-9660)
   no enzyme is linked to this step in the database
16. a decanoyl-[acp] + a malonyl-[acp] + H+ => a 3-oxododecanoyl-[acp] + CO2 + a soluble [acyl-carrier protein] (EC 2.3.1.179, 2.3.1.41; RXN-9531)
   no enzyme is linked to this step in the database
17. a 3-oxododecanoyl-[acp] + NADPH + H+ => a (3R)-3-hydroxydodecanoyl-[acp] + NADP+ (EC 1.1.1.100; RXN-9532)
   no enzyme is linked to this step in the database
18. a (3R)-3-hydroxydodecanoyl-[acp] => a (2E)-dodec-2-enoyl-[acp] + H2O (EC 4.2.1.59; RXN-9533)
   no enzyme is linked to this step in the database
19. a (2E)-dodec-2-enoyl-[acp] + NADH + H+ => a dodecanoyl-[acp] + NAD+ (EC 1.3.1.9; RXN-9661)
   no enzyme is linked to this step in the database
20. a dodecanoyl-[acp] + a malonyl-[acp] + H+ => a 3-oxotetradecanoyl-[acp] + CO2 + a soluble [acyl-carrier protein] (EC 2.3.1.41, 2.3.1.179; RXN-9535)
   no enzyme is linked to this step in the database
21. a 3-oxotetradecanoyl-[acp] + NADPH + H+ => a (3R)-3-hydroxytetradecanoyl-[acp] + NADP+ (EC 1.1.1.100; RXN-9536)
   no enzyme is linked to this step in the database
22. a (3R)-3-hydroxytetradecanoyl-[acp] => a (2E)-tetradec-2-enoyl-[acp] + H2O (EC 4.2.1.59; RXN-9537)
   no enzyme is linked to this step in the database
23. a (2E)-tetradec-2-enoyl-[acp] + NADH + H+ => a myristoyl-[acp] + NAD+ (EC 1.3.1.9; RXN-9662)
   no enzyme is linked to this step in the database
24. a myristoyl-[acp] + a malonyl-[acp] + H+ => a 3-oxohexadecanoyl-[acp] + CO2 + a soluble [acyl-carrier protein] (EC 2.3.1.179, 2.3.1.41; RXN-9539)
   no enzyme is linked to this step in the database
25. a 3-oxohexadecanoyl-[acp] + NADPH + H+ => a (3R)-3-hydroxyhexadecanoyl-[acp] + NADP+ (EC 1.1.1.100; RXN-9540)
   no enzyme is linked to this step in the database
26. a (3R)-3-hydroxyhexadecanoyl-[acp] => H2O + a (2E)-hexadec-2-enoyl-[acp] (EC 4.2.1.59; 4.2.1.61-RXN)
   no enzyme is linked to this step in the database
27. a (2E)-hexadec-2-enoyl-[acp] + NADH + H+ => a palmitoyl-[acp] + NAD+ (EC 1.3.1.9; RXN-9663)
   no enzyme is linked to this step in the database
28. a palmitoyl-[acp] + H2O => palmitate + a soluble [acyl-carrier protein] + H+ (EC 3.1.2.14; RXN-9549)
   no enzyme is linked to this step in the database
29. palmitate + coenzyme A + ATP => palmitoyl-CoA + diphosphate + AMP (EC 6.2.1.3; RXN-9623)
   enzyme: palmitate-CoA ligase, encoded by SPIPO2G0116100, SPIPO18G0011700, SPIPO22G0000300, SPIPO13G0009500, SPIPO3G0077600, SPIPO7G0043300, SPIPO26G0016500
30. a dodecanoyl-[acp] + H2O => a soluble [acyl-carrier protein] + laurate + H+ (EC 3.1.2.21; 3.1.2.21-RXN)
   no enzyme is linked to this step in the database
   follows step 19
31. laurate + coenzyme A + ATP => lauroyl-CoA + diphosphate + AMP (EC 6.2.1.2, 6.2.1.3; RXN-16393)
   no enzyme is linked to this step in the database

Genes (7): SPIPO2G0116100, SPIPO18G0011700, SPIPO22G0000300, SPIPO13G0009500, SPIPO3G0077600, SPIPO7G0043300, SPIPO26G0016500

Identifier: PWY-5971
Synonyms: palmitate biosynthesis II (bacteria and plant cytoplasm)
Pathway class: Palmitate Biosynthesis
Part of: superpathway of fatty acid biosynthesis II (plant)
Linked pathways: an acetoacetyl-[acp] -> fatty acid biosynthesis initiation I; an octanoyl-[acp] -> lipoate biosynthesis and incorporation I; a (2E)-dec-2-enoyl-[acp] -> (5Z)-dodecenoate biosynthesis I; a (3R)-3-hydroxytetradecanoyl-[acp] -> lipid IVA biosynthesis
Evidence in the reference record: experimental

Summary (from the reference record of this pathway):
Palmitate is one of the most common saturated fatty acids found in animals and plants. It was discovered by Edmond Frémy in 1840 in saponified palm oil, of which it is a major component, and was named "palmitique". Palmitate is synthesized by stepwise condensation of C2 units to a growing acyl chain. Each elongation cycle results in the addition of two carbons to the acyl chain, and consists of four separate reactions. The first step is the condensation of a C2 unit with the nascent [acp]-bound acyl, forming a beta-ketoacyl-[acp] and CO2. This step is followed by reduction to a (3R)-3-hydroxyacyl-[acp], dehydration to a trans-delta2-enoyl-acyl-[acp], and a final reduction to form the elongated fatty acid-[acp]. This chain of event repeats itself several times, until the final product, palmitoyl-[acp], is formed. In plants, condensing enzyme KASI catalyzes the elongation cycle from C4 to C16 carbon length, and uses malonyl-ACP as the donor of C2 units. On the other hand, animals and lower eukaryotes such as yeast use malonyl-CoA as the C2 donor. Palmitoyl-[acp] is further extended to stearoyl-[acp] (see stearate biosynthesis II (bacteria and plants)) by condensing enzyme KASII. Additional specific condensing enzymes are required for further chain elongation to synthesize very long chain fatty acids (see very long chain fatty acid biosynthesis I).
